MapMan bin: Phytohormone action > auxin > biosynthesis > indole-3-acetamide (IAM) pathway
Species: Sorghum bicolor
Database: MapMan bin assignment (PLAZA 5.0)
Identifier: 11.2.1.2
Parent bin: Phytohormone action > auxin > biosynthesis
Child terms with annotated genes: Phytohormone action > auxin > biosynthesis > indole-3-acetamide (IAM) pathway > indole-3-acetamide hydrolase (1)

Phytohormone action > auxin > biosynthesis > indole-3-acetamide (IAM) pathway > indole-3-acetamide hydrolase (1):
- LOC8079206 (amidase 1)
